# Pentose phosphate pathway - Rhizobium lentis
KEGG pathway rln00030
Organism: Rhizobium lentis (Prokaryotes > Bacteria > Alphaproteobacteria > Rhizobium)
The steps and any description are KEGG's general ones. This genome's genes are matched to them by orthology.
Class: Metabolism > Carbohydrate metabolism

## Pentose phosphate pathway (Pentose phosphate cycle) (module M00004, complete in this genome)
1) beta-D-Glucose 6-phosphate => D-Glucono-1,5-lactone 6-phosphate. beta-D-Glucose 6-phosphate + NADP+ <=> D-Glucono-1,5-lactone 6-phosphate + NADPH + H+ (R02736, EC 1.1.1.363, 1.1.1.49). Catalysed by glucose-6-phosphate 1-dehydrogenase: zwf (J0663_12320), J0663_14670. Alternatively: beta-D-Glucose 6-phosphate + NAD+ <=> D-Glucono-1,5-lactone 6-phosphate + NADH + H+ (R10907, EC 1.1.1.363). Catalysed by glucose-6-phosphate 1-dehydrogenase: zwf, J0663_14670.
2) D-Glucono-1,5-lactone 6-phosphate => 6-Phospho-D-gluconate. D-Glucono-1,5-lactone 6-phosphate + H2O <=> 6-Phospho-D-gluconate (R02035, EC 3.1.1.31). Catalysed by 6-phosphogluconolactonase: pgl (J0663_12315).
3) 6-Phospho-D-gluconate => D-Ribulose 5-phosphate. 6-Phospho-D-gluconate + NADP+ <=> D-Ribulose 5-phosphate + CO2 + NADPH + H+ (R01528, EC 1.1.1.44). Catalysed by 6-phosphogluconate dehydrogenase: gnd (J0663_05295), gndA (J0663_21935). Alternatively: 6-Phospho-D-gluconate + NAD+ <=> D-Ribulose 5-phosphate + CO2 + NADH + H+ (R10221, EC 1.1.1.343). Catalysed by 6-phosphogluconate dehydrogenase: gnd, gndA.
4) D-Ribulose 5-phosphate <=> D-Xylulose 5-phosphate (R01529, EC 5.1.3.1). Catalysed by ribulose-phosphate 3-epimerase: J0663_20865, J0663_24550.
5) From the product of step 3: D-Ribulose 5-phosphate <=> D-Ribose 5-phosphate. D-Ribose 5-phosphate <=> D-Ribulose 5-phosphate (R01056, EC 5.3.1.6). Catalysed by ribose 5-phosphate isomerase A: rpiA (J0663_21495).
6) D-Ribose 5-phosphate + D-Xylulose 5-phosphate <=> Sedoheptulose 7-phosphate + D-Glyceraldehyde 3-phosphate. Sedoheptulose 7-phosphate + D-Glyceraldehyde 3-phosphate <=> D-Ribose 5-phosphate + D-Xylulose 5-phosphate (R01641, EC 2.2.1.1). Catalysed by transketolase: tkt (J0663_05345), J0663_21575, J0663_21580.
7) Sedoheptulose 7-phosphate + D-Glyceraldehyde 3-phosphate <=> D-Erythrose 4-phosphate + D-Fructose 6-phosphate (R08575, EC 2.2.1.2). Catalysed by transaldolase: tal (J0663_06300).
8) D-Erythrose 4-phosphate + D-Xylulose 5-phosphate <=> D-Fructose 6-phosphate + D-Glyceraldehyde 3-phosphate. D-Fructose 6-phosphate + D-Glyceraldehyde 3-phosphate <=> D-Erythrose 4-phosphate + D-Xylulose 5-phosphate (R01067, EC 2.2.1.1). Catalysed by transketolase: tkt, J0663_21575, J0663_21580.
9) D-Fructose 6-phosphate <=> alpha-D-Glucose 6-phosphate. alpha-D-Glucose 6-phosphate <=> D-Fructose 6-phosphate (R13199, EC 5.3.1.9). Catalysed by glucose-6-phosphate isomerase: pgi (J0663_11130).
10) alpha-D-Glucose 6-phosphate <=> beta-D-Glucose 6-phosphate (R02739, EC 5.3.1.9). Catalysed by glucose-6-phosphate isomerase: pgi.

## Entner-Doudoroff pathway, glucose-6P => glyceraldehyde-3P + pyruvate (module M00008, complete in this genome)
1) beta-D-Glucose 6-phosphate => D-Glucono-1,5-lactone 6-phosphate. Reaction R02736 (zwf, J0663_14670), as in step 1 of module M00004.
2) D-Glucono-1,5-lactone 6-phosphate => 6-Phospho-D-gluconate. Reaction R02035 (pgl), as in step 2 of module M00004.
3) 6-Phospho-D-gluconate => 2-Dehydro-3-deoxy-6-phospho-D-gluconate. 6-Phospho-D-gluconate <=> 2-Dehydro-3-deoxy-6-phospho-D-gluconate + H2O (R02036, EC 4.2.1.12). Catalysed by phosphogluconate dehydratase: edd (J0663_12310).
4) 2-Dehydro-3-deoxy-6-phospho-D-gluconate <=> D-Glyceraldehyde 3-phosphate + Pyruvate (R05605, EC 4.1.2.14). Catalysed by 2-dehydro-3-deoxyphosphogluconate aldolase / (4S)-4-hydroxy-2-oxoglutarate aldolase: J0663_06135.

## Further reactions
  D-Fructose 1,6-bisphosphate <=> D-Glyceraldehyde 3-phosphate. D-Fructose 1,6-bisphosphate <=> Glycerone phosphate + D-Glyceraldehyde 3-phosphate (R01068, EC 4.1.2.13). Catalysed by fructose-bisphosphate aldolase, class I: J0663_05375.
  D-Ribose 5-phosphate <=> 5-Phospho-alpha-D-ribose 1-diphosphate. ATP + D-Ribose 5-phosphate <=> AMP + 5-Phospho-alpha-D-ribose 1-diphosphate (R01049, EC 2.7.6.1). Catalysed by ribose-phosphate pyrophosphokinase: J0663_02630.
  2-Dehydro-3-deoxy-D-gluconate => 2-Dehydro-3-deoxy-6-phospho-D-gluconate. ATP + 2-Dehydro-3-deoxy-D-gluconate <=> ADP + 2-Dehydro-3-deoxy-6-phospho-D-gluconate (R01541, EC 2.7.1.45). Catalysed by 2-dehydro-3-deoxygluconokinase: J0663_03015.
  D-Xylulose 5-phosphate => D-Glyceraldehyde 3-phosphate. D-Xylulose 5-phosphate + Orthophosphate <=> Acetyl phosphate + D-Glyceraldehyde 3-phosphate + H2O (R01621, EC 4.1.2.9). Catalysed by xylulose-5-phosphate/fructose-6-phosphate phosphoketolase: J0663_05050, J0663_13835.
  D-Fructose 6-phosphate <=> D-Fructose 1,6-bisphosphate. Diphosphate + D-Fructose 6-phosphate <=> Orthophosphate + D-Fructose 1,6-bisphosphate (R00764, EC 2.7.1.90). Catalysed by diphosphate-dependent phosphofructokinase: J0663_01830.
  alpha-D-Glucose 6-phosphate <=> beta-D-Fructose 6-phosphate (R02740, EC 5.3.1.9). Catalysed by glucose-6-phosphate isomerase: pgi.
  D-Gluconic acid => 6-Phospho-D-gluconate. ATP + D-Gluconic acid <=> ADP + 6-Phospho-D-gluconate (R01737, EC 2.7.1.12). Catalysed by gluconokinase: J0663_12480, J0663_29260.
  D-Gluconic acid => 2-Keto-D-gluconic acid. D-Gluconic acid + FAD <=> 2-Keto-D-gluconic acid + FADH2 (R01741, EC 1.1.99.3). Catalysed by gluconate 2-dehydrogenase alpha chain: J0663_30945; gluconate 2-dehydrogenase gamma chain: J0663_30950.
  D-Glycerate => 2-Phospho-D-glycerate. D-Glycerate + ATP <=> 2-Phospho-D-glycerate + ADP (R08572, EC 2.7.1.165). Catalysed by glycerate 2-kinase: J0663_17955.
  D-Glucono-1,5-lactone => D-Gluconic acid. D-Glucono-1,5-lactone + H2O <=> D-Gluconic acid (R01519, EC 3.1.1.17). Catalysed by gluconolactonase: J0663_06465, J0663_24215, J0663_29235.
  D-Ribose <=> D-Ribose 5-phosphate. ATP + D-Ribose <=> ADP + D-Ribose 5-phosphate (R01051, EC 2.7.1.15). Catalysed by ribokinase: J0663_10820, J0663_29060.
  alpha-D-Ribose 1-phosphate <=> D-Ribose 5-phosphate (R01057, EC 5.4.2.2, 5.4.2.7). Catalysed by phosphoglucomutase: J0663_05930; phosphopentomutase: J0663_09680.
  2-Deoxy-D-ribose 1-phosphate <=> 2-Deoxy-D-ribose 5-phosphate (R02749, EC 5.4.2.7). Catalysed by phosphopentomutase: J0663_09680.
  2-Deoxy-D-ribose 5-phosphate <=> D-Glyceraldehyde 3-phosphate. 2-Deoxy-D-ribose 5-phosphate <=> D-Glyceraldehyde 3-phosphate + Acetaldehyde (R01066, EC 4.1.2.4). Catalysed by deoxyribose-phosphate aldolase: deoC (J0663_09655).
  Deoxyribose <=> 2-Deoxy-D-ribose 5-phosphate. 2-Deoxy-D-ribose 5-phosphate + ADP <=> Deoxyribose + ATP (R02750, EC 2.7.1.15). Catalysed by ribokinase: J0663_10820, J0663_29060.
  D-Glucose => D-Glucono-1,5-lactone. D-Glucose + Ubiquinone <=> D-Glucono-1,5-lactone + Ubiquinol (R06620, EC 1.1.5.2). Catalysed by quinoprotein glucose dehydrogenase: J0663_14890.
  D-Ribose 1,5-bisphosphate => 5-Phospho-alpha-D-ribose 1-diphosphate. D-Ribose 1,5-bisphosphate + ATP <=> 5-Phospho-alpha-D-ribose 1-diphosphate + ADP (R06836, EC 2.7.4.23). Catalysed by ribose 1,5-bisphosphokinase: phnN (J0663_09455).

## Modules complete in this genome
  Pentose phosphate pathway (Pentose phosphate cycle) (M00004)
  PRPP biosynthesis, ribose-5P => PRPP (M00005)
  Pentose phosphate pathway, oxidative phase, glucose-6P => ribulose-5P (M00006)
  Pentose phosphate pathway, non-oxidative phase, fructose-6P => ribose-5P (M00007)
  Entner-Doudoroff pathway, glucose-6P => glyceraldehyde-3P + pyruvate (M00008)
